# CRH
Organism: Callithrix jacchus

Receptors in cell-cell communication lists:
CRHR1: listed by ConnectomeDB2025; inferred from the human pair; PMID 11123370, 15450949, 7692441, 9178757, 9326293, 9851694
CRHR2: listed by ConnectomeDB2025; inferred from the human pair; PMID 11123370, 15450949, 8536644